3-deoxy-D-manno-octulosonate biosynthesis in Methylobacterium nodulans ORS 2060

Class: Carbohydrate biosynthesis. Proteins placed by automatic annotation (unreviewed entries).

Sub-pathway: 3-deoxy-D-manno-octulosonate from D-ribulose 5-phosphate
Step 2 of 3: 3-deoxy-8-phosphooctulonate synthase (EC 2.5.1.55). Genes: kdsA (Mnod_0125, B8IUC7)
  D-arabinose 5-phosphate + phosphoenolpyruvate + H2O = 3-deoxy-alpha-D-manno-2-octulosonate-8-phosphate + phosphate [RHEA:14053]
